Photosystem II in Acidibrevibacterium fodinaquatile G45-3

Genome GCF_003352165.1 (Alphaproteobacteria); 1 of 26 orthologous groups present.

- PsbD, Photosystem II reaction center D2, PsbD (COG5719): DEF76_RS15600 (WP_114913083.1, 327 aa), DEF76_RS15605 (WP_114913084.1, 276 aa)
Not found in this genome: PsbA (COG5716), PsbB (COG5717), PsbC (COG5718), PsbE (COG5720), PsbF (COG5721), PsbH (COG5722), PsbI (COG5723), PsbJ (COG5724), PsbK (COG5725), PsbL (COG5726), PsbM (COG5727), PsbN (COG5728), PsbO (COG5729), PsbP (COG5730), PsbT (COG5731), PsbW (COG5732), PsbX (COG5733), PsbY (COG5734), PsbZ (COG5735), Psb27 (COG5736), PsbU (COG5737), PsbV (COG5738), PsbQ (COG5739), THF1 (COG5740), Ycf12 (COG5741)
